A KEGG organism pathway
Organism: Humibacter sp. BT305 (Prokaryotes > Bacteria > Actinomycetota > Humibacter)
Genes are placed on KEGG's reference pathway by orthology. The organism may not use every step.

Interactions and regulation (reference wiring, genes placed by orthology):
- Key: -> activation, -| inhibition, => induced expression, =| repressed expression, --- binding, -+- dissociation, ..> indirect effect, -/- lost interaction, ... state change.
- ptsP -> DVJ78_16080 [ptsH] (phosphorylation)
- DVJ78_16080 [ptsH] -> DVJ78_16085 [celA]; DVJ78_16065 [cmtB]/DVJ78_16070 [mtlA]; DVJ78_07810 [ulaC] (phosphorylation)
- DVJ78_16065 [cmtB]/DVJ78_16070 [mtlA] is linked to D-Mannitol 1-phosphate (relation type not given)
- DVJ78_07810 [ulaC] is linked to L-Ascorbate 6-phosphate (relation type not given)
- DVJ78_16085 [celA] is linked to N,N'-Diacetylchitobiose 6'-phosphate/6-Phospho-beta-D-glucosyl-(1,4)-D-glucose (relation type not given)
- Mannitol is linked to DVJ78_16065 [cmtB]/DVJ78_16070 [mtlA] (relation type not given)
- Ascorbate is linked to DVJ78_07810 [ulaC] (relation type not given)
- Cellobiose/Chitobiose is linked to DVJ78_16085 [celA] (relation type not given)

Genes:
- ptsP (DVJ78_16075): phosphoenolpyruvate--protein phosphotransferase [K08483; EC 2.7.3.9]
- ptsP (DVJ78_03990): phosphoenolpyruvate--protein phosphotransferase [K08483; EC 2.7.3.9]
- DVJ78_16080: HPr family phosphocarrier protein [K02784]
- DVJ78_16065: PTS mannitol transporter subunit IIA [K02798; EC 2.7.1.197]
- DVJ78_16070: PTS mannitol transporter subunit IIB [K02800; EC 2.7.1.197]
- DVJ78_16085: hypothetical protein [K02760; EC 2.7.1.196, 2.7.1.205]
- DVJ78_07810: PTS sugar transporter subunit IIA [K02821; EC 2.7.1.194]

Name of this pathway: Phosphotransferase system (PTS) - Humibacter sp. BT305
KEGG pathway hum02060
Class: Environmental Information Processing > Membrane transport
